Acylcarnitine 8-Hydroxydecanoylcarnitine (SMP0123853, PW125309)

Organism: Homo sapiens
Category: Metabolite Pathway / Metabolic

Summary:
8-Hydroxydecanoylcarnitine is an acylcarnitine. The general role of acylcarnitines is to transport acyl-groups, organic acids and fatty acids, from the cytoplasm into the mitochondria so that they can be broken down to produce energy. As part of this process, 8-hydroxydecanoic acid is first transported into the cell via the long-chain fatty acid transport protein 1 (FATP1). Once inside the cell it undergoes a reaction to form an acyl-CoA derivative called 8-hydroxydecanoyl-CoA. This reaction is facilitated by the long-chain fatty-acid CoA ligase 1 protein, which adds a CoA moiety to appropriate acyl groups. Many acyl-CoA groups will then further react with other zwitterionic compounds such as carnitine (to form acylcarnitines) and amino acids (to form acyl amides). The carnitine needed to form acylcarnitines inside the cell is transported into the cell by the organic cation/carnitine transporter 2. In forming an acylcarnitine derivative, 8-hydroxydecanoyl-CoA reacts with L-carnitine to form 8-hydroxydecanoylcarnitine. This reaction is catalyzed by carnitine O-palmitoyltransferase. This enzyme resides in the mitochondrial outer membrane. While this reaction takes place, the 8-hydroxydecanoylcarnitine is moved into the mitochondrial intermembrane space. Following the reaction, the newly synthesized acylcarnitine is transported into the mitochondrial matrix by a mitochondrial carnitine/acylcarnitine carrier protein found in the mitochondrial inner membrane. Once in the matrix, 8-hydroxydecanoylcarnitine can react with the carnitine O-palmitoyltransferase 2 enzyme found in the mitochondrial inner membrane to once again form 8-hydroxydecanoyl-CoA and L-carnitine. 8-Hydroxydecanoyl-CoA then enters into the mitochondrial beta-oxidation pathway to form aceytl-CoA. Acetyl-CoA can go on to enter the TCA cycle, or it can react with L-carnitine to form L-acetylcarnitine in a reaction catalyzed by Carnitine O-acetyltransferase. This reaction can occur in both directions, and L-acetylcarnitine and CoA can react to form acetyl-CoA and L-carnitine in certain circumstances. Finally, acetyl-CoA in the cytosol can be catalyzed by acetyl-CoA carboxylase 1 to form malonyl-CoA, which inhibits the action of carnitine O-palmitoyltransferase 1, thereby preventing 8-hydroxydecanoylcarnitine from forming and thereby preventing it from being transported into the mitochondria.

Proteins:
Carnitine O-palmitoyltransferase 1, liver isoform (CPT1A, P50416); Long-chain fatty acid transport protein 1 (SLC27A1, Q6PCB7); Mitochondrial carnitine/acylcarnitine carrier protein (SLC25A20, O43772); Long-chain-fatty-acid--CoA ligase 1 (ACSL1, P33121); Acetyl-CoA carboxylase 1 (ACACA, Q13085); Malonyl-CoA decarboxylase, mitochondrial (MLYCD, O95822); Carnitine O-palmitoyltransferase 2, mitochondrial (CPT2, P23786); Carnitine O-acetyltransferase (CRAT, P43155); Transporter

Genes in the diagram:
SLC22A5

Compounds and other labels in the diagram:
Acetyl-CoA; Adenosine monophosphate; Adenosine triphosphate; Biotin; Carbon dioxide; Coenzyme A; Fatty Acids; L-Acetylcarnitine; L-Carnitine; Magnesium; Malonyl-CoA; Manganese; Pyrophosphate

Reactions among these elements:
1. Malonyl-CoA => Acetyl-CoA + Carbon dioxide; enzyme: Malonyl-CoA decarboxylase, mitochondrial (MLYCD)
2. Acetyl-CoA + L-Carnitine <=> L-Acetylcarnitine + Coenzyme A; enzyme: Carnitine O-acetyltransferase (CRAT)
3. L-Acetylcarnitine + L-Carnitine => Acetyl-CoA + Coenzyme A; enzyme: Carnitine O-acetyltransferase (CRAT)
4. Acetyl-CoA => Malonyl-CoA; enzyme: Acetyl-CoA carboxylase 1 (ACACA)

References:
PMID 1607358, PMID 8584017, PMID 14702039, PMID 12189492, PMID 7892212